A KEGG organism pathway
Organism: Microvirga terrae (Prokaryotes > Bacteria > Alphaproteobacteria > Microvirga)
Derived from the reference map by orthology, which does not show that the pathway is active here.
Only part of this genome's gene assignments is listed here.

## Reactions
* Malonyl-CoA => Dodecanoyl-[acyl-carrier protein]. Malonyl-CoA + Acetyl-CoA <=> Dodecanoyl-[acyl-carrier protein] (R11671). Catalysed by 3-oxoacyl-[acyl-carrier protein] reductase: HPT29_001675, HPT29_003445, HPT29_010375, fabG (HPT29_016045), HPT29_016185, HPT29_027790; enoyl-[acyl-carrier protein] reductase I: fabI (HPT29_000795), fabI (HPT29_014920), fabI (HPT29_018870); [acyl-carrier-protein] S-malonyltransferase: fabD (HPT29_016050).

Name of this pathway: Prodigiosin biosynthesis - Microvirga terrae
KEGG pathway mtez00333
Class: Metabolism > Biosynthesis of other secondary metabolites
